# Homologous recombination - Morganella morganii
KEGG pathway mmk03440
Organism: Morganella morganii (Prokaryotes > Bacteria > Enterobacteria > Morganella)
Derived from the reference map by orthology, which does not show that the pathway is active here.
Class: Genetic Information Processing > Replication and repair

Homologous recombination (HR) is essential for the accurate repair of DNA double-strand breaks (DSBs), potentially lethal lesions. HR takes place in the late S-G2 phase of the cell cycle and involves the generation of a single-stranded region of DNA, followed by strand invasion, formation of a Holliday junction, DNA synthesis using the intact strand as a template, branch migration and resolution. It is investigated that RecA/Rad51 family proteins play a central role. The breast cancer susceptibility protein Brca2 and the RecQ helicase BLM (Bloom syndrome mutated) are tumor suppressors that maintain genome integrity, at least in part, through HR.

[Genes]
MU9_3009: Single-stranded-DNA-specific exonuclease RecJ [K07462; EC 3.1.-.-]
MU9_743: Single-stranded DNA-binding protein [K03111]
MU9_1848: hypothetical protein [K03111]
MU9_490: DNA recombination and repair protein RecF [K03629]
MU9_1662: DNA recombination and repair protein RecO [K03584]
MU9_3215: Recombination protein RecR [K06187]
MU9_1289: RecA protein [K03553]
MU9_655: DNA polymerase I [K02335; EC 2.7.7.7]
MU9_2017: Holliday junction DNA helicase RuvA [K03550]
MU9_2018: Holliday junction DNA helicase RuvB [K03551; EC 5.6.2.4]
MU9_2016: Crossover junction endodeoxyribonuclease RuvC [K01159; EC 3.1.21.10]
MU9_620: ATP-dependent DNA helicase RecG [K03655; EC 5.6.2.4]
MU9_910: Exodeoxyribonuclease V beta chain [K03582; EC 3.1.11.5]
MU9_908: Exodeoxyribonuclease V gamma chain [K03583; EC 3.1.11.5]
MU9_911: Exodeoxyribonuclease V alpha chain [K03581; EC 3.1.11.5]
MU9_949: DNA polymerase III alpha subunit [K02337; EC 2.7.7.7]
MU9_491: DNA polymerase III beta subunit [K02338; EC 2.7.7.7]
MU9_3217: DNA polymerase III subunits gamma and tau [K02343; EC 2.7.7.7]
MU9_1347: DNA polymerase III delta subunit [K02340; EC 2.7.7.7]
MU9_2722: DNA polymerase III delta prime subunit [K02341; EC 2.7.7.7]
MU9_1169: DNA polymerase III epsilon subunit [K02342; EC 2.7.7.7]
MU9_1942: DNA polymerase III theta subunit [K02345; EC 2.7.7.7]
MU9_2886: DNA polymerase III theta subunit [K02345; EC 2.7.7.7]
MU9_142: DNA polymerase III chi subunit [K02339; EC 2.7.7.7]
MU9_786: DNA polymerase III psi subunit [K02344; EC 2.7.7.7]
MU9_588: Helicase PriA essential for oriC/DnaA-independent DNA replication [K04066; EC 5.6.2.4]
MU9_3219: Primosomal replication protein N prime prime [K04067]
